Organism: Homo sapiens
Evidence: text mining, prediction, high-throughput screens or automatic expansion of pathway diagrams; not curated as such by hand

Text-mined or predicted regulation:
Transcription factors without a cited paper, each regulates transcription of [this gene product]: CTCF, E2F4, EGR1, FOXA1, GATA3, STAT1, TFAP2C [PAZAR, DoRothEA confidence D]; ETS1 [HOCOMOCO, PAZAR, DoRothEA confidence C]

Target: PUS7L
Identifier: Q9H0K6
Protein name: Pseudouridylate synthase PUS7L